Pathway: Cysteine and methionine metabolism - Nanchangia anserum
KEGG pathway wik00270
Organism: Nanchangia anserum (Prokaryotes > Bacteria > Actinomycetota > Nanchangia)
Genes are placed on KEGG's reference pathway by orthology. The organism may not use every step.
Class: Metabolism > Amino acid metabolism

Cysteine and methionine are sulfur-containing amino acids. Cysteine is synthesized from serine through different pathways in different organism groups. In bacteria and plants, cysteine is converted from serine (via acetylserine) by transfer of hydrogen sulfide. In animals, methionine-derived homocysteine is used as sulfur source and its condensation product with serine (cystathionine) is converted to cysteine. Cysteine is metabolized to pyruvate in multiple routes. Methionine is an essential amino acid, which animals cannot synthesize. In bacteria and plants, methionine is synthesized from aspartate. S-Adenosylmethionine (SAM), synthesized from methionine and ATP, is a methyl group donor in many important transfer reactions including DNA methylation for regulation of gene expression. SAM may also be used to regenerate methionine in the methionine salvage pathway.

Cysteine biosynthesis, serine => cysteine (module M00021, complete in this genome):
(1) L-Serine <=> O-Acetyl-L-serine. L-Serine + Acetyl-CoA <=> O-Acetyl-L-serine + CoA (R00586, EC 2.3.1.30). Catalysed by serine O-acetyltransferase: cysE (H8R18_04850).
(2) O-Acetyl-L-serine + Hydrogen sulfide => L-Cysteine. O-Acetyl-L-serine + Hydrogen sulfide <=> L-Cysteine + Acetate (R00897, EC 2.5.1.47). Catalysed by cysteine synthase: cysK (H8R18_04845).

Methionine biosynthesis, aspartate => homoserine => methionine (module M00017, partly present):
(1) L-Aspartate => 4-Phospho-L-aspartate. ATP + L-Aspartate <=> ADP + 4-Phospho-L-aspartate (R00480, EC 2.7.2.4). Catalysed by aspartate kinase: H8R18_07665.
(2) 4-Phospho-L-aspartate => L-Aspartate 4-semialdehyde. L-Aspartate 4-semialdehyde + Orthophosphate + NADP+ <=> 4-Phospho-L-aspartate + NADPH + H+ (R02291, EC 1.2.1.11). Catalysed by aspartate-semialdehyde dehydrogenase: H8R18_07660.
(3) L-Aspartate 4-semialdehyde <=> L-Homoserine. L-Homoserine + NAD+ <=> L-Aspartate 4-semialdehyde + NADH + H+ (R01773, EC 1.1.1.3). Catalysed by homoserine dehydrogenase: H8R18_02050. Alternatively: L-Homoserine + NADP+ <=> L-Aspartate 4-semialdehyde + NADPH + H+ (R01775, EC 1.1.1.3). Catalysed by homoserine dehydrogenase: H8R18_02050.
(4) L-Homoserine <=> O-Succinyl-L-homoserine. Succinyl-CoA + L-Homoserine <=> CoA + O-Succinyl-L-homoserine (R01777, EC 2.3.1.46). Catalysed by homoserine O-acetyltransferase/O-succinyltransferase: H8R18_00990.
(5) O-Succinyl-L-homoserine => L-Cystathionine. Reaction R03260. No gene is listed for this step.
(6) From the product of step 3: L-Homoserine => O-Phospho-L-homoserine. ATP + L-Homoserine <=> ADP + O-Phospho-L-homoserine (R01771, EC 2.7.1.39). Catalysed by homoserine kinase: H8R18_02060.
(7) O-Phospho-L-homoserine => L-Cystathionine. Reaction R13363. No gene is listed for this step.
(8) L-Cystathionine => L-Homocysteine. L-Cystathionine + H2O <=> L-Homocysteine + Ammonia + Pyruvate (R01286, EC 4.4.1.13). Catalysed by cysteine-S-conjugate beta-lyase: H8R18_04990.
(9) L-Homocysteine => L-Methionine. Reaction R00946 or R04405. No gene is listed for this step.

Further reactions:
L-Methionine => S-Adenosyl-L-methionine. Orthophosphate + Diphosphate + S-Adenosyl-L-methionine <=> ATP + L-Methionine + H2O (R00177, EC 2.5.1.6). Catalysed by S-adenosylmethionine synthetase: H8R18_08165.
5'-Methylthioadenosine => S-Methyl-5-thio-D-ribose 1-phosphate. 5'-Methylthioadenosine + Orthophosphate <=> Adenine + S-Methyl-5-thio-D-ribose 1-phosphate (R01402, EC 2.4.2.28). Catalysed by purine-nucleoside/S-methyl-5'-thioadenosine phosphorylase / adenosine deaminase: pgeF (H8R18_03075).
Methanethiol => L-Methionine. O-Acetyl-L-homoserine + Methanethiol <=> L-Methionine + Acetate (R00651, EC 2.5.1.49). Catalysed by O-acetylhomoserine (thiol)-lyase: H8R18_00995.
L-Homoserine => O-Acetyl-L-homoserine. Acetyl-CoA + L-Homoserine <=> CoA + O-Acetyl-L-homoserine (R01776, EC 2.3.1.31). Catalysed by homoserine O-acetyltransferase/O-succinyltransferase: H8R18_00990.
O-Acetyl-L-homoserine => L-Homocysteine. O-Acetyl-L-homoserine + Hydrogen sulfide <=> L-Homocysteine + Acetate (R01287, EC 2.5.1.49). Catalysed by O-acetylhomoserine (thiol)-lyase: H8R18_00995.
O-Acetyl-L-homoserine => L-Homocysteine. O-Acetyl-L-homoserine + Thiosulfate + Thioredoxin + H+ <=> L-Homocysteine + Sulfite + Thioredoxin disulfide + Acetate (R02026). Catalysed by O-acetylhomoserine (thiol)-lyase: H8R18_00995.
2-Oxobutanoate <=> (S)-2-Aminobutanoate. (S)-2-Aminobutanoate + 2-Oxoglutarate <=> 2-Oxobutanoate + L-Glutamate (R10991, EC 2.6.1.42). Catalysed by branched-chain amino acid aminotransferase: H8R18_05065.
L-Cysteine <=> Pyruvate. L-Cysteine + H2O <=> Hydrogen sulfide + Pyruvate + Ammonia (R00782, EC 4.4.1.13). Catalysed by cysteine-S-conjugate beta-lyase: H8R18_04990.
3-Sulfino-L-alanine => 3-Sulfinylpyruvate. 3-Sulfino-L-alanine + 2-Oxoglutarate <=> 3-Sulfinylpyruvate + L-Glutamate (R02619, EC 2.6.1.1). Catalysed by aspartate aminotransferase: H8R18_07185.
L-Cysteine <=> Mercaptopyruvate. L-Cysteine + 2-Oxoglutarate <=> Mercaptopyruvate + Glutamate (R00896, EC 2.6.1.1). Catalysed by aspartate aminotransferase: H8R18_07185.
L-Cysteate <=> 3-Sulfopyruvate. L-Cysteate + 2-Oxoglutarate <=> 3-Sulfopyruvate + L-Glutamate (R02433, EC 2.6.1.1). Catalysed by aspartate aminotransferase: H8R18_07185.
L-Cystine => Thiocysteine. L-Cystine + H2O <=> Pyruvate + Ammonia + Thiocysteine (R02408, EC 4.4.1.13). Catalysed by cysteine-S-conjugate beta-lyase: H8R18_04990.
L-Serine => Dehydroalanine. L-Serine <=> Dehydroalanine + H2O (R00590, EC 4.3.1.17). Catalysed by L-serine dehydratase: H8R18_04540.
O-Phospho-L-serine => L-Cysteine. O-Phospho-L-serine + Hydrogen sulfide <=> L-Cysteine + Orthophosphate (R07274, EC 2.5.1.47). Catalysed by cysteine synthase: cysK.
(2R)-3-Sulfolactate <=> 3-Sulfopyruvate. (2R)-3-Sulfolactate + NAD+ <=> 3-Sulfopyruvate + NADH + H+ (R07136, EC 1.1.1.37). Catalysed by malate dehydrogenase: H8R18_01535.

Modules complete in this genome:
Cysteine biosynthesis, serine => cysteine (M00021)
